Pathway: Amino sugar and nucleotide sugar metabolism - Paramacrobiotus metropolitanus
KEGG pathway pmeo00520
Organism: Paramacrobiotus metropolitanus (Eukaryotes > Animals > other Ecdysozoa > Tardigrades)
Genes are placed on KEGG's reference pathway by orthology. The organism may not use every step.
Class: Metabolism > Carbohydrate metabolism

[UDP-GlcNAc biosynthesis, eukaryotes, Fru-6P => UDP-GlcNAc (module M00892, complete in this genome)]
1. D-Fructose 6-phosphate => D-Glucosamine 6-phosphate. L-Glutamine + D-Fructose 6-phosphate <=> L-Glutamate + D-Glucosamine 6-phosphate (R00768, EC 2.6.1.16). Catalysed by glutamine---fructose-6-phosphate transaminase (isomerizing): 129585994.
2. D-Glucosamine 6-phosphate => N-Acetyl-D-glucosamine 6-phosphate. Acetyl-CoA + D-Glucosamine 6-phosphate <=> CoA + N-Acetyl-D-glucosamine 6-phosphate (R02058, EC 2.3.1.4). Catalysed by glucosamine-phosphate N-acetyltransferase: 129600259, 129581811, 129594265.
3. N-Acetyl-D-glucosamine 6-phosphate <=> N-Acetyl-alpha-D-glucosamine 1-phosphate (R08193, EC 5.4.2.3). Catalysed by phosphoacetylglucosamine mutase: 129581074.
4. N-Acetyl-alpha-D-glucosamine 1-phosphate => UDP-N-acetyl-alpha-D-glucosamine. UTP + N-Acetyl-alpha-D-glucosamine 1-phosphate <=> Diphosphate + UDP-N-acetyl-alpha-D-glucosamine (R00416, EC 2.7.7.23). Catalysed by UDP-N-acetylglucosamine/UDP-N-acetylgalactosamine diphosphorylase: 129585807.

[UDP-Glc biosynthesis, Glc => UDP-Glc (module M00549, complete in this genome)]
1. alpha-D-Glucose => alpha-D-Glucose 6-phosphate. ATP + alpha-D-Glucose <=> ADP + alpha-D-Glucose 6-phosphate (R01786, EC 2.7.1.1). Catalysed by hexokinase: 129587747.
2. alpha-D-Glucose 6-phosphate <=> D-Glucose 1-phosphate. D-Glucose 1-phosphate <=> alpha-D-Glucose 6-phosphate (R00959, EC 5.4.2.2). Catalysed by phosphoglucomutase: 129589192; phosphoglucomutase / phosphopentomutase: 129586746.
3. D-Glucose 1-phosphate <=> UDP-glucose. UTP + D-Glucose 1-phosphate <=> Diphosphate + UDP-glucose (R00289, EC 2.7.7.9). Catalysed by UTP--glucose-1-phosphate uridylyltransferase: 129597095, 129585748.

[GDP-Man biosynthesis, Man => GDP-Man (module M01015, complete in this genome)]
1. D-Mannose => D-Mannose 6-phosphate. ATP + D-Mannose <=> ADP + D-Mannose 6-phosphate (R01326, EC 2.7.1.1). Catalysed by hexokinase: 129587747.
2. D-Mannose 6-phosphate <=> D-Mannose 1-phosphate (R01818, EC 5.4.2.8). Catalysed by phosphomannomutase: 129581110.
3. D-Mannose 1-phosphate <=> GDP-mannose. GTP + D-Mannose 1-phosphate <=> Diphosphate + GDP-mannose (R00885, EC 2.7.7.13). Catalysed by mannose-1-phosphate guanylyltransferase: 129591380, 129581639.

[UDP-Gal biosynthesis, Gal => UDP-Gal (module M00554, complete in this genome)]
1. alpha-D-Galactose => alpha-D-Galactose 1-phosphate. ATP + alpha-D-Galactose <=> ADP + alpha-D-Galactose 1-phosphate (R01092, EC 2.7.1.6). Catalysed by galactokinase: 129584489.
2. alpha-D-Galactose 1-phosphate <=> UDP-alpha-D-galactose. UDP-glucose + alpha-D-Galactose 1-phosphate <=> D-Glucose 1-phosphate + UDP-alpha-D-galactose (R00955, EC 2.7.7.12). Catalysed by UDPglucose--hexose-1-phosphate uridylyltransferase: 129598497.

[UDP-Xyl/L-Ara biosynthesis, UDP-Glc => UDP-Xyl => UDP-L-Ala (module M00997, partly present)]
1. UDP-glucose => UDP-glucuronate. UDP-glucose + H2O + 2 NAD+ <=> UDP-glucuronate + 2 NADH + 2 H+ (R00286, EC 1.1.1.22). Catalysed by UDPglucose 6-dehydrogenase: 129599495.
2. UDP-glucuronate => UDP-D-xylose. UDP-glucuronate <=> UDP-D-xylose + CO2 (R01384, EC 4.1.1.35). Catalysed by UDP-glucuronate decarboxylase: 129593470.
3. UDP-D-xylose <=> UDP-L-arabinose. Reaction R01473. No gene is listed for this step.

[Further reactions]
  N-Acetyl-alpha-D-galactosamine 1-phosphate <=> UDP-N-acetyl-D-galactosamine. UTP + N-Acetyl-alpha-D-galactosamine 1-phosphate <=> Diphosphate + UDP-N-acetyl-D-galactosamine (R10183, EC 2.7.7.83). Catalysed by UDP-N-acetylglucosamine/UDP-N-acetylgalactosamine diphosphorylase: 129585807.
  N-Acetyl-D-glucosamine => N-Acetyl-D-glucosamine 6-phosphate. ATP + N-Acetyl-D-glucosamine <=> ADP + N-Acetyl-D-glucosamine 6-phosphate (R01201, EC 2.7.1.59). Catalysed by N-acetylglucosamine kinase: 129584628, 129599125.
  D-Fructose 6-phosphate <=> D-Mannose 6-phosphate. D-Mannose 6-phosphate <=> D-Fructose 6-phosphate (R00772, EC 5.3.1.8). Catalysed by mannose-6-phosphate isomerase: 129583242.
  UDP-glucose <=> UDP-alpha-D-galactose (R00291, EC 5.1.3.2). Catalysed by UDP-glucose 4-epimerase: 129602358, 129581928.
  L-Fucose => L-Fucose 1-phosphate. ATP + L-Fucose <=> ADP + L-Fucose 1-phosphate (R03161, EC 2.7.1.52). Catalysed by fucokinase: 129589244.
  D-Glucosamine 6-phosphate => D-Fructose 6-phosphate. D-Glucosamine 6-phosphate + H2O <=> D-Fructose 6-phosphate + Ammonia (R00765, EC 3.5.99.6). Catalysed by glucosamine-6-phosphate deaminase: 129593502.
  UDP-N-acetyl-alpha-D-glucosamine => Chitin. UDP-N-acetyl-alpha-D-glucosamine + Chitin <=> UDP + Chitin (R02335, EC 2.4.1.16). Catalysed by chitin synthase: 129588946, 129592607.
  Chitin => N-Acetyl-D-glucosamine. Chitin + H2O <=> N-Acetyl-D-glucosamine + Chitin (R01206, EC 3.2.1.14). Catalysed by chitinase: 129596376, 129597315, 129597320, 129600960, 129601429, 129601976, 129589198, 129589200, 129580610, 129592405, 129581294, 129582554, 129583276; basic endochitinase B: 129589607, 129589608.
  N-Acetyl-D-glucosamine 6-phosphate => D-Glucosamine 6-phosphate. N-Acetyl-D-glucosamine 6-phosphate + H2O <=> D-Glucosamine 6-phosphate + Acetate (R02059, EC 3.5.1.25). Catalysed by N-acetylglucosamine-6-phosphate deacetylase: 129584882.
  D-Glucosamine => D-Glucosamine 6-phosphate. ATP + D-Glucosamine <=> ADP + D-Glucosamine 6-phosphate (R01961, EC 2.7.1.1). Catalysed by hexokinase: 129587747.
  Chitin => Chitobiose. Chitin + H2O <=> Chitobiose + Chitin (R02334, EC 3.2.1.14). Catalysed by chitinase: 129596376, 129597315, 129597320, 129600960, 129601429, 129601976, 129589198, 129589200, 129580610, 129592405, 129581294, 129582554, 129583276; basic endochitinase B: 129589607, 129589608.
  Chitobiose => N-Acetyl-D-glucosamine. Chitobiose + H2O <=> 2 N-Acetyl-D-glucosamine (R00022, EC 3.2.1.52). Catalysed by hexosaminidase: 129584579.
  alpha-D-Glucose 6-phosphate <=> beta-D-Fructose 6-phosphate (R02740, EC 5.3.1.9). Catalysed by glucose-6-phosphate isomerase: 129591461.
  alpha-D-Glucose 6-phosphate <=> D-Fructose 6-phosphate (R13199, EC 5.3.1.9). Catalysed by glucose-6-phosphate isomerase: 129591461.
  GDP-L-fucose <=> GDP-4-dehydro-6-deoxy-D-mannose. GDP-L-fucose + NADP+ <=> GDP-4-dehydro-6-deoxy-D-mannose + NADPH + H+ (R05692, EC 1.1.1.271). Catalysed by GDP-L-fucose synthase: 129586276.
  D-Fructose => D-Fructose 6-phosphate. ATP + D-Fructose <=> ADP + D-Fructose 6-phosphate (R00760, EC 2.7.1.1). Catalysed by hexokinase: 129587747.
  N-Acetyl-D-galactosamine => N-Acetyl-alpha-D-galactosamine 1-phosphate. N-Acetyl-D-galactosamine + ATP <=> N-Acetyl-alpha-D-galactosamine 1-phosphate + ADP (R08967, EC 2.7.1.157). Catalysed by N-acetylgalactosamine kinase: 129600016.

[Other genes on the map]
  129585958: N-acetylneuraminate lyase B-like isoform X1 [K01639; EC 4.1.3.3]
  129586736: N-acetylneuraminate lyase-like [K01639; EC 4.1.3.3]
  129585181: NADH-cytochrome b5 reductase 3-like [K00326; EC 1.6.2.2]
  129590441: NADH-cytochrome b5 reductase 2-like isoform X1 [K00326; EC 1.6.2.2]
  129581714: NADH-cytochrome b5 reductase 2-like [K00326; EC 1.6.2.2]
  129582792: NADH-cytochrome b5 reductase 3-like [K00326; EC 1.6.2.2]
  129602599: GDP-mannose 4,6 dehydratase-like [K01711; EC 4.2.1.47]

[Compounds on the reference map, across all species]
UDP-glucose; D-Glucose; UDP-N-acetyl-alpha-D-glucosamine; UDP-alpha-D-galactose; D-Fructose 6-phosphate; D-Fructose; GDP-mannose; D-Glucose 1-phosphate; CMP-N-acetylneuraminate; N-Acetyl-D-glucosamine; D-Mannose; UDP-glucuronate; D-Xylose; UDP-D-xylose; D-Glucuronate; UDP-N-acetyl-D-galactosamine; D-Arabinose; L-Arabinose; alpha-D-Glucose; N-Acetylneuraminate; D-Mannose 6-phosphate; GDP-L-fucose; D-Glucosamine; D-Galacturonate; D-Glucosamine 6-phosphate; N-Acetyl-D-glucosamine 6-phosphate; GDP-glucose; alpha-D-Galactose 1-phosphate; Chitin; ADP-glucose; CDP-glucose; UDP-D-galacturonate; D-Mannose 1-phosphate; N-Acetyl-D-mannosamine; alpha-D-Glucose 6-phosphate; Pectin; Chitosan; UDP-L-arabinose; GDP-D-mannuronate; alpha-D-Galactose; Ferricytochrome b5; Ferrocytochrome b5; L-Fucose; UDP-N-acetylmuramate; N-Acetyl-D-galactosamine; UDP-N-acetyl-D-mannosamine; CDP-4-dehydro-6-deoxy-D-glucose; GDP-4-dehydro-6-deoxy-D-mannose; UDP-apiose; Chitobiose; CDP-abequose; UDP-L-rhamnose; GDP-L-galactose; 1,4-beta-D-Xylan; Arabinan; N-Acetylmuramate; GDP-6-deoxy-D-talose; L-Fucose 1-phosphate; GDP-6-deoxy-D-mannose; N-Glycoloyl-neuraminate; CDP-3,6-dideoxy-D-glucose; CDP-3,6-dideoxy-D-mannose; CMP-N-glycoloylneuraminate; UDP-alpha-D-galactofuranose; beta-L-Arabinose 1-phosphate; 1-Phospho-alpha-D-galacturonate; UDP-4-dehydro-6-deoxy-D-glucose; N-Acetyl-D-mannosamine 6-phosphate; CDP-4-dehydro-3,6-dideoxy-D-glucose; N-Acetyl-alpha-D-glucosamine 1-phosphate; UDP-N-acetyl-2-amino-2-deoxy-D-glucuronate; UDP-2-acetamido-4-dehydro-2,6-dideoxyglucose; UDP-2-acetamido-4-amino-2,4,6-trideoxy-alpha-D-glucose; UDP-N-acetyl-3-(1-carboxyvinyl)-D-glucosamine; D-Glucuronate 1-phosphate; D-Glucosaminide; alpha-D-Glucosamine 1-phosphate; UDP-N-acetyl-D-mannosaminouronate; N-Acetylneuraminate 9-phosphate; D-Galactosamine 6-phosphate; UDP-6-sulfoquinovose; UDP-N-acetyl-D-galactosaminuronic acid; GDP-L-gulose; UDP-L-Ara4N; UDP-L-Ara4FN; UDP-L-Ara4O; Undecaprenyl phosphate alpha-L-Ara4FN; Undecaprenyl phosphate alpha-L-Ara4N; alpha-D-Arabinopyranose 1-phosphate; N-Acetylmuramic acid 6-phosphate; GDP-D-arabinopyranose; CDP-4-dehydro-3,6-dideoxy-D-glucose epimer; CDP-ascarylose; UDP-4-keto-rhamnose; N-Acetyl-alpha-D-galactosamine 1-phosphate; UDP-L-arabinofuranose; UDP-2,3-diacetamido-2,3-dideoxy-alpha-D-glucuronate; UDP-2,3-diacetamido-2,3-dideoxy-alpha-D-mannuronate; 1,6-Anhydro-N-acetyl-beta-muramate; UDP-2-acetamido-2,6-dideoxy-beta-L-arabino-hexos-4-ulose; UDP-4-amino-4,6-dideoxy-N-acetyl-beta-L-altrosamine; UDP-2,4-bis(acetamido)-2,4,6-trideoxy-beta-L-altropyranose; 2,4-Bis(acetamido)-2,4,6-trideoxy-beta-L-altropyranose; Pseudaminic acid; CMP-pseudaminic acid; UDP-N,N'-diacetylbacillosamine; UDP-2-acetamido-3-amino-2,3-dideoxy-alpha-D-glucuronate; UDP-2-acetamido-2-deoxy-alpha-D-ribo-hex-3-uluronate; N,N'-Diacetyllegionaminate; CMP-N,N'-diacetyllegionaminate; 2,4-Diacetamido-2,4,6-trideoxy-D-mannopyranose; GDP-4-amino-4,6-dideoxy-alpha-D-mannose; GDP-4-acetamido-4,6-dideoxy-alpha-D-mannose; 3-Deoxy-D-glycero-D-galacto-non-2-ulopyranosonate; N-Acetylmuramic acid alpha-1-phosphate; 3-Deoxy-D-glycero-D-galacto-non-2-ulopyranosonate 9-phosphate; CMP-3-deoxy-D-glycero-D-galacto-non-2-ulopyranosonate; alpha-D-Galactosamine 1-phosphate; UDP-N-acetyl-alpha-D-xylosamine

[Modules complete in this genome]
  UDP-Glc biosynthesis, Glc => UDP-Glc (M00549)
  UDP-Gal biosynthesis, Gal => UDP-Gal (M00554)
  UDP-GlcNAc biosynthesis, eukaryotes, Fru-6P => UDP-GlcNAc (M00892)
  UDP-GlcNAc biosynthesis, GlcNAc => UDP-GlcNAc (M01003)
  GDP-Man biosynthesis, Man => GDP-Man (M01015)
  GDP-L-Fuc biosynthesis, L-Fuc => GDP-L-Fuc (M01001)
  GDP-Man biosynthesis, Fru-6P => GDP-Man (M01000)

[Related pathways]
  Glycolysis / Gluconeogenesis; Pentose and glucuronate interconversions; Fructose and mannose metabolism; Galactose metabolism; Ascorbate and aldarate metabolism; Starch and sucrose metabolism; N-Glycan biosynthesis
